Pathway: Pentose and glucuronate interconversions - Pasteurella canis
KEGG pathway pcai00040
Organism: Pasteurella canis (Prokaryotes > Bacteria > other Gammaproteobacteria > Pasteurella)
Projected from a reference pathway through KEGG orthologs, so not all of it need apply to this organism.
Class: Metabolism > Carbohydrate metabolism

[Reactions]
  D-Xylulose <=> D-Xylulose 5-phosphate. ATP + D-Xylulose <=> ADP + D-Xylulose 5-phosphate (R01639, EC 2.7.1.17). Catalysed by xylulokinase: xylB (K7G93_001553).
  D-Glucose 1-phosphate => UDP-glucose. UTP + D-Glucose 1-phosphate <=> Diphosphate + UDP-glucose (R00289, EC 2.7.7.9). Catalysed by UTP--glucose-1-phosphate uridylyltransferase: galU (K7G93_001877).
  3-Dehydro-L-gulonate <=> (4R,5S)-4,5,6-Trihydroxy-2,3-dioxohexanoate. 3-Dehydro-L-gulonate + NAD+ <=> (4R,5S)-4,5,6-Trihydroxy-2,3-dioxohexanoate + NADH + H+ (R02637, EC 1.1.1.130). Catalysed by 3-dehydro-L-gulonate 2-dehydrogenase: yiaK (K7G93_001845).
  3-Dehydro-L-gulonate <=> (4R,5S)-4,5,6-Trihydroxy-2,3-dioxohexanoate. 3-Dehydro-L-gulonate + NADP+ <=> (4R,5S)-4,5,6-Trihydroxy-2,3-dioxohexanoate + NADPH + H+ (R02639, EC 1.1.1.130). Catalysed by 3-dehydro-L-gulonate 2-dehydrogenase: yiaK.
  3-Dehydro-L-gulonate => 3-Dehydro-L-gulonate 6-phosphate. 3-Dehydro-L-gulonate + ATP <=> 3-Dehydro-L-gulonate 6-phosphate + ADP (R07127, EC 2.7.1.53). Catalysed by L-xylulokinase: K7G93_001836.
  3-Dehydro-L-gulonate 6-phosphate => L-Xylulose 5-phosphate. 3-Dehydro-L-gulonate 6-phosphate + H+ <=> L-Xylulose 5-phosphate + CO2 (R07125, EC 4.1.1.85). Catalysed by 3-dehydro-L-gulonate-6-phosphate decarboxylase: K7G93_001835.
  L-Xylulose <=> L-Xylulose 5-phosphate. ATP + L-Xylulose <=> ADP + L-Xylulose 5-phosphate (R01901, EC 2.7.1.53). Catalysed by L-xylulokinase: K7G93_001836.
  D-Xylulose <=> D-Lyxose (R01898, EC 5.3.1.15). Catalysed by D-lyxose ketol-isomerase: K7G93_001556.
  D-Ribulose 5-phosphate <=> D-Xylulose 5-phosphate (R01529, EC 5.1.3.1). Catalysed by ribulose-phosphate 3-epimerase: rpe (K7G93_001814), K7G93_001869.
  L-Ribulose 5-phosphate <=> L-Xylulose 5-phosphate (R03244, EC 5.1.3.22). Catalysed by L-ribulose-5-phosphate 3-epimerase: K7G93_001834.
  L-Ribulose 5-phosphate <=> D-Xylulose 5-phosphate (R05850, EC 5.1.3.4). Catalysed by L-ribulose-5-phosphate 4-epimerase: araD (K7G93_001833).
